Glycine, serine and threonine metabolism - Neophocaena asiaeorientalis asiaeorientalis (Yangtze finless porpoise)
KEGG pathway nasi00260
Organism: Neophocaena asiaeorientalis asiaeorientalis (Yangtze finless porpoise) (Eukaryotes > Animals > Mammals > Artiodactyla)
Genes are placed on KEGG's reference pathway by orthology. The organism may not use every step.
Class: Metabolism > Amino acid metabolism

[Serine biosynthesis, glycerate-3P => serine (module M00020, complete in this genome)]
(1) 3-Phospho-D-glycerate <=> 3-Phosphonooxypyruvate. 3-Phospho-D-glycerate + NAD+ <=> 3-Phosphonooxypyruvate + NADH + H+ (R01513, EC 1.1.1.95). Catalysed by D-3-phosphoglycerate dehydrogenase / 2-oxoglutarate reductase: PHGDH (112413023).
(2) 3-Phosphonooxypyruvate <=> O-Phospho-L-serine. O-Phospho-L-serine + 2-Oxoglutarate <=> 3-Phosphonooxypyruvate + L-Glutamate (R04173, EC 2.6.1.52). Catalysed by phosphoserine aminotransferase: 112395668.
(3) O-Phospho-L-serine => L-Serine. O-Phospho-L-serine + H2O <=> L-Serine + Orthophosphate (R00582, EC 3.1.3.3). Catalysed by phosphoserine phosphatase: PSPH (112399443).

[Betaine biosynthesis, choline => betaine (module M00555, complete in this genome)]
(1) Choline => Betaine aldehyde. Choline + Acceptor <=> Betaine aldehyde + Reduced acceptor (R01025, EC 1.1.99.1). Catalysed by choline dehydrogenase: CHDH (112400506).
(2) Betaine aldehyde => Betaine. Betaine aldehyde + NAD+ + H2O <=> Betaine + NADH + 2 H+ (R02565, EC 1.2.1.8). Catalysed by aldehyde dehydrogenase family 7 member A1: ALDH7A1 (112407742). Alternatively: Betaine aldehyde + NADP+ + H2O <=> Betaine + NADPH + 2 H+ (R02566, EC 1.2.1.8). Catalysed by aldehyde dehydrogenase family 7 member A1: ALDH7A1.

[Glycine cleavage system (module M00621, complete in this genome)]
(1) Glycine + Lipoylprotein <=> [Protein]-S8-aminomethyldihydrolipoyllysine + CO2 (R03425, EC 1.4.4.2). Catalysed by glycine cleavage system P protein (glycine dehydrogenase): GLDC (112392520).
(2) [Protein]-S8-aminomethyldihydrolipoyllysine + Tetrahydrofolate <=> Dihydrolipoylprotein + 5,10-Methylenetetrahydrofolate + Ammonia (R04125, EC 2.1.2.10). Catalysed by glycine cleavage system T protein (aminomethyltransferase): AMT (112394876).
(3) Dihydrolipoylprotein => Lipoylprotein. Dihydrolipoylprotein + NAD+ <=> Lipoylprotein + NADH + H+ (R03815, EC 1.8.1.4). Catalysed by dihydrolipoyl dehydrogenase: DLD (112397923).
(4) From the substrate of step 2: Glycine + Tetrahydrofolate => Ammonia + 5,10-Methylenetetrahydrofolate. Glycine + Tetrahydrofolate + NAD+ <=> 5,10-Methylenetetrahydrofolate + Ammonia + CO2 + NADH + H+ (R01221, EC 1.4.1.27). Catalysed by glycine cleavage system P protein (glycine dehydrogenase): GLDC; dihydrolipoyl dehydrogenase: DLD; glycine cleavage system T protein (aminomethyltransferase): AMT.

[Betaine metabolism, animals, betaine => glycine (module M00974, complete in this genome)]
(1) Betaine => N,N-Dimethylglycine. Betaine + L-Homocysteine <=> N,N-Dimethylglycine + L-Methionine (R02821, EC 2.1.1.5). Catalysed by betaine-homocysteine S-methyltransferase: BHMT (112406757).
(2) N,N-Dimethylglycine => Sarcosine. N,N-Dimethylglycine + Tetrahydrofolate + Electron-transferring flavoprotein <=> Sarcosine + 5,10-Methylenetetrahydrofolate + Reduced electron-transferring flavoprotein (R01565, EC 1.5.8.4). Catalysed by dimethylglycine dehydrogenase: DMGDH (112406749).
(3) Sarcosine => Glycine. Sarcosine + Tetrahydrofolate + Electron-transferring flavoprotein <=> Glycine + 5,10-Methylenetetrahydrofolate + Reduced electron-transferring flavoprotein (R00611, EC 1.5.8.3). Catalysed by sarcosine dehydrogenase: SARDH (112411329).

[Cysteine biosynthesis, homocysteine + serine => cysteine (module M00338, complete in this genome)]
(1) L-Serine + L-Homocysteine => L-Cystathionine. L-Serine + L-Homocysteine <=> L-Cystathionine + H2O (R01290, EC 4.2.1.22). Catalysed by cystathionine beta-synthase: CBS (112408692).
(2) L-Cystathionine <=> L-Cysteine. L-Cystathionine + H2O <=> L-Cysteine + Ammonia + 2-Oxobutanoate (R01001, EC 4.4.1.1). Catalysed by cystathionine gamma-lyase: CTH (112392756).

[Creatine pathway (module M00047, complete in this genome)]
(1) L-Arginine => Guanidinoacetate. L-Arginine + Glycine <=> L-Ornithine + Guanidinoacetate (R00565, EC 2.1.4.1). Catalysed by glycine amidinotransferase: GATM (112410652).
(2) Guanidinoacetate => Creatine. S-Adenosyl-L-methionine + Guanidinoacetate <=> S-Adenosyl-L-homocysteine + Creatine (R01883, EC 2.1.1.2). Catalysed by guanidinoacetate N-methyltransferase: GAMT (112396303).
(3) Creatine => Phosphocreatine. ATP + Creatine <=> ADP + Phosphocreatine (R01881, EC 2.7.3.2). Catalysed by creatine kinase: 112391187, CKMT2 (112406734), CKB (112409076); creatine kinase M-type: CKM (112415260).
(4) Phosphocreatine => Creatinine. Phosphocreatine <=> Creatinine + Orthophosphate (R07420). Non-enzymatic.

[Further reactions]
Sarcosine => Glycine. Sarcosine + H2O + Oxygen <=> Glycine + Formaldehyde + Hydrogen peroxide (R00610, EC 1.5.3.1). Catalysed by sarcosine oxidase / L-pipecolate oxidase: PIPOX (112394489).
Glycine <=> L-Serine. 5,10-Methylenetetrahydrofolate + Glycine + H2O <=> Tetrahydrofolate + L-Serine (R00945, EC 2.1.2.1). Catalysed by glycine hydroxymethyltransferase: SHMT2 (112394283), SHMT1 (112405407).
L-Serine => Pyruvate. L-Serine <=> Pyruvate + Ammonia (R00220, EC 4.3.1.17, 4.3.1.19). Catalysed by L-serine/L-threonine ammonia-lyase: SDSL (112397249), SDS (112397327).
L-Threonine <=> Glycine. L-Threonine <=> Glycine + Acetaldehyde (R00751, EC 4.1.2.48). Catalysed by threonine aldolase: 112410451.
Glycine => Glyoxylate. Glycine + H2O + Oxygen <=> Glyoxylate + Ammonia + Hydrogen peroxide (R00366, EC 1.4.3.3). Catalysed by D-amino-acid oxidase: DAO (112397383).
Glycine <=> Sarcosine. S-Adenosyl-L-methionine + Glycine <=> S-Adenosyl-L-homocysteine + Sarcosine (R00367, EC 2.1.1.20). Catalysed by glycine N-methyltransferase: GNMT (112414009).
Glycine <=> L-2-Amino-3-oxobutanoic acid. Acetyl-CoA + Glycine <=> CoA + L-2-Amino-3-oxobutanoic acid (R00371, EC 2.3.1.29). Catalysed by glycine C-acetyltransferase: GCAT (112410807).
Aminoacetone => Methylglyoxal. Aminoacetone + H2O + Oxygen <=> Methylglyoxal + Ammonia + Hydrogen peroxide (R02529, EC 1.4.3.21, 1.4.3.4). Catalysed by monoamine oxidase: MAOB (112392469), MAOA (112392470); primary-amine oxidase: AOC2 (112398831), 112398893.
Glycine <=> Glyoxylate. Glycine + 2-Oxoglutarate <=> Glyoxylate + L-Glutamate (R00372, EC 2.6.1.44). Catalysed by alanine-glyoxylate transaminase / (R)-3-amino-2-methylpropionate-pyruvate transaminase: AGXT2 (112406009); alanine-glyoxylate transaminase / serine-glyoxylate transaminase / serine-pyruvate transaminase: AGXT (112412320).
Glycine => 5-Aminolevulinate. Succinyl-CoA + Glycine <=> 5-Aminolevulinate + CoA + CO2 (R00830, EC 2.3.1.37). Catalysed by 5-aminolevulinate synthase: ALAS1 (112400588), ALAS2 (112414613).
Glycine <=> L-Allothreonine. L-Allothreonine <=> Glycine + Acetaldehyde (R06171, EC 4.1.2.48). Catalysed by threonine aldolase: 112410451.
L-Threonine => 2-Oxobutanoate. L-Threonine <=> 2-Oxobutanoate + Ammonia (R00996, EC 4.3.1.19). Catalysed by L-serine/L-threonine ammonia-lyase: SDSL, SDS.
L-Threonine => L-2-Amino-3-oxobutanoic acid. L-Threonine + NAD+ <=> L-2-Amino-3-oxobutanoic acid + NADH + H+ (R01465, EC 1.1.1.103). Catalysed by threonine 3-dehydrogenase: 112410696.
L-Serine <=> Hydroxypyruvate. L-Serine + Pyruvate <=> Hydroxypyruvate + L-Alanine (R00585, EC 2.6.1.51). Catalysed by alanine-glyoxylate transaminase / serine-glyoxylate transaminase / serine-pyruvate transaminase: AGXT.
L-Serine <=> Glycine. L-Serine + Glyoxylate <=> Hydroxypyruvate + Glycine (R00588, EC 2.6.1.45). Catalysed by alanine-glyoxylate transaminase / serine-glyoxylate transaminase / serine-pyruvate transaminase: AGXT.
L-Serine <=> D-Serine (R00589, EC 5.1.1.18). Catalysed by serine racemase: SRR (112394091).
L-Serine => L-Cysteine. L-Serine + Hydrogen sulfide <=> L-Cysteine + H2O (R00891, EC 4.2.1.22). Catalysed by cystathionine beta-synthase: CBS.
D-Glycerate <=> Hydroxypyruvate. D-Glycerate + NAD+ <=> Hydroxypyruvate + NADH + H+ (R01388, EC 1.1.1.81). Catalysed by glyoxylate/hydroxypyruvate reductase: GRHPR (112411738).
D-Glycerate <=> Hydroxypyruvate. D-Glycerate + NADP+ <=> Hydroxypyruvate + NADPH + H+ (R01392, EC 1.1.1.79, 1.1.1.81). Catalysed by glyoxylate/hydroxypyruvate reductase: GRHPR.
D-Glycerate => 2-Phospho-D-glycerate. D-Glycerate + ATP <=> 2-Phospho-D-glycerate + ADP (R08572, EC 2.7.1.165). Catalysed by glycerate 2-kinase: GLYCTK (112400600).
2-Phospho-D-glycerate <=> 3-Phospho-D-glycerate (R01518, EC 5.4.2.11). Catalysed by 2,3-bisphosphoglycerate-dependent phosphoglycerate mutase: PGAM1 (112392966), PGAM2 (112400986); bisphosphoglycerate/phosphoglycerate mutase: 112392791, BPGM (112394975).

[Modules complete in this genome]
Serine biosynthesis, glycerate-3P => serine (M00020)
Cysteine biosynthesis, homocysteine + serine => cysteine (M00338)
Creatine pathway (M00047)
Betaine biosynthesis, choline => betaine (M00555)
Glycine cleavage system (M00621)
Betaine metabolism, animals, betaine => glycine (M00974)
